Organism: Photorhabdus asymbiotica subsp. asymbiotica ATCC 43949. Proteins placed by automatic annotation (unreviewed entries).

Sub-pathway: S-adenosylmethioninamine from S-adenosyl-L-methionine
Step 1 of 1: adenosylmethionine decarboxylase (EC 4.1.1.50). Genes: speD (PAU_00794, B6VMH0)
  S-adenosyl-L-methionine + H(+) = S-adenosyl 3-(methylsulfanyl)propylamine + CO2 [RHEA:15981]

Pathway: S-adenosylmethioninamine biosynthesis (amine and polyamine biosynthesis) in Photorhabdus asymbiotica subsp. asymbiotica ATCC 43949.
